A KEGG organism pathway
Organism: Lysinibacillus pakistanensis (Prokaryotes > Bacteria > Bacilli > Lysinibacillus)
Projected from a reference pathway through KEGG orthologs, so not all of it need apply to this organism.

Genes
- GDS87_15665: 5-formyltetrahydrofolate cyclo-ligase [K01934; EC 6.3.3.2]
- GDS87_11435: dihydrofolate reductase [K00287; EC 1.5.1.3]
- GDS87_02905: aminotransferase class I/II-fold pyridoxal phosphate-dependent enzyme [K00600; EC 2.1.2.1]
- GDS87_08510: aminotransferase class I/II-fold pyridoxal phosphate-dependent enzyme [K00600; EC 2.1.2.1]
- GDS87_11355: thymidylate synthase [K00560; EC 2.1.1.45]
- metH (GDS87_21475): methionine synthase [K00548; EC 2.1.1.13]

Name of this pathway: Folate transport and metabolism - Lysinibacillus pakistanensis
KEGG pathway lpak04981
Class: Organismal Systems > Digestive system
